Organism: Setaria viridis
Source: MapMan bin assignment (PLAZA 5.0)

Genes assigned to this bin (1):
- LOC117865712 (plant UBX domain-containing protein 1)

MapMan bin: Protein homeostasis > ubiquitin-proteasome system > membrane-associated protein degradation > ER-associated protein degradation (ERAD) > substrate extraction > substrate-to-CDC48 bridging factor (PUX1)
Identifier: 19.2.4.2.2.1
Parent bin: Protein homeostasis > ubiquitin-proteasome system > membrane-associated protein degradation > ER-associated protein degradation (ERAD) > substrate extraction
